L-lysine biosynthesis via DAP pathway in Kocuria varians

Class: Amino-acid biosynthesis. Proteins placed by automatic annotation (unreviewed entries).

Sub-pathway: (S)-tetrahydrodipicolinate from L-aspartate
Step 1 of 4: aspartate kinase (EC 2.7.2.4). Genes: KVA01_03370 (A0A4Y4D1D5), ask (CIB50_0000414, A0A7D7Q3G0)
  L-aspartate + ATP = 4-phospho-L-aspartate + ADP [RHEA:23776]
Step 2 of 4: aspartate-semialdehyde dehydrogenase (EC 1.2.1.11). Genes: asd (KVA01_02040, A0A4Y4D280), asd (CIB50_0000123, A0A7D7Q377)
  L-aspartate 4-semialdehyde + phosphate + NADP(+) = 4-phospho-L-aspartate + NADPH + H(+) [RHEA:24284]
Step 3 of 4: 4-hydroxy-tetrahydrodipicolinate synthase (EC 4.3.3.7). Genes: dapA (KVA01_17870, A0A4Y4D5P5), dapA (CIB50_0001507, A0A7D7L292)
  L-aspartate 4-semialdehyde + pyruvate = (2S,4S)-4-hydroxy-2,3,4,5-tetrahydrodipicolinate + H2O + H(+) [RHEA:34171]
Step 4 of 4: 4-hydroxy-tetrahydrodipicolinate reductase (EC 1.17.1.8). Genes: dapB (KVA01_17850, A0A4Y4DA46), dapB (CIB50_0001505, A0A7D7KZU1)
  (S)-2,3,4,5-tetrahydrodipicolinate + NAD(+) + H2O = (2S,4S)-4-hydroxy-2,3,4,5-tetrahydrodipicolinate + NADH + H(+) [RHEA:35323]
  (S)-2,3,4,5-tetrahydrodipicolinate + NADP(+) + H2O = (2S,4S)-4-hydroxy-2,3,4,5-tetrahydrodipicolinate + NADPH + H(+) [RHEA:35331]

Sub-pathway: LL-2,6-diaminopimelate from (S)-tetrahydrodipicolinate (succinylase route)
Step 1 of 3: 2,3,4,5-tetrahydropyridine-2,6-dicarboxylate N-succinyltransferase (EC 2.3.1.117). Genes: dapD (KVA01_13070, A0A4Y4D4A0), dapD (CIB50_0002330, A0A7D7Q8T9)
  (S)-2,3,4,5-tetrahydrodipicolinate + succinyl-CoA + H2O = (S)-2-succinylamino-6-oxoheptanedioate + CoA [RHEA:17325]

Sub-pathway: DL-2,6-diaminopimelate from LL-2,6-diaminopimelate
Step 1 of 1: diaminopimelate epimerase (EC 5.1.1.7). Genes: dapF (KVA01_17980, A0A4Y4D7Q5), dapF (CIB50_0001518, A0A7D7Q0R7)
  (2S,6S)-2,6-diaminopimelate = meso-2,6-diaminopimelate [RHEA:15393]

Sub-pathway: L-lysine from DL-2,6-diaminopimelate
Step 1 of 1: diaminopimelate decarboxylase (EC 4.1.1.20). Genes: lysA (KVA01_15450, A0A4Y4D9F4), lysA (CIB50_0002213, A0A7D7KZK9)
  meso-2,6-diaminopimelate + H(+) = L-lysine + CO2 [RHEA:15101]
